# Secondary metabolism > terpenoids > mevalonate pathway > isopentenyl diphosphate isomerase

Organism: Amborella trichopoda
Source: MapMan bin assignment (PLAZA 5.0)

Genes assigned to this bin (1):
- ATR1145G078

Identifier: 9.1.1.7
Parent bin: Secondary metabolism > terpenoids > mevalonate pathway
